Regulon: OPUNC12G12380 targets
Species: Oryza punctata
Database: PlantRegMap
Method: promoter scan with the factor's binding motif, no further support

Genes with the motif in their promoter (363):
OPUNC11G01760, OPUNC03G29400, OPUNC07G20210, OPUNC09G14140, EPlOPUG00000001836, OPUNC07G21260, EPlOPUG00000002411, OPUNC09G02360, OPUNC02G10820, OPUNC12G15880, OPUNC08G13020, OPUNC04G06870, OPUNC01G05130, OPUNC07G05800, OPUNC08G00780, OPUNC02G13020, OPUNC01G08160, OPUNC06G19760, OPUNC08G12610, OPUNC06G11200, OPUNC04G07910, OPUNC10G09770, OPUNC07G22070, OPUNC03G35100, EPlOPUG00000003474,
EPlOPUG00000002430, OPUNC05G08720, OPUNC03G01290, EPlOPUG00000001835, OPUNC03G08470, OPUNC07G19660, OPUNC02G04750, OPUNC12G00090, OPUNC03G33970, OPUNC01G09420, OPUNC02G16140, OPUNC05G13200, OPUNC02G35740, OPUNC03G34210, EPlOPUG00000002514, OPUNC11G18810, OPUNC06G00210, OPUNC02G08440, OPUNC05G21330, OPUNC11G05510, OPUNC07G12220, OPUNC01G04950, OPUNC10G14560, OPUNC08G11990, OPUNC03G34100,
OPUNC03G10830, EPlOPUG00000003613, OPUNC12G10810, OPUNC04G21820, OPUNC06G10840, OPUNC01G36380, OPUNC06G24990, OPUNC01G02220, OPUNC03G37780, OPUNC02G33740, OPUNC03G03680, OPUNC09G15490, OPUNC10G08260, EPlOPUG00000000253, OPUNC11G02440, OPUNC12G03180, OPUNC11G18640, OPUNC09G13830, OPUNC06G14470, OPUNC01G03630, OPUNC03G35840, OPUNC08G00680, OPUNC02G08560, OPUNC07G18290, OPUNC06G08170,
OPUNC09G04050, OPUNC03G12750, OPUNC08G07350, OPUNC11G10930, OPUNC03G34090, OPUNC04G19040, OPUNC07G11490, OPUNC10G10870, OP_Ba0021N11.8, OPUNC05G00340, OPUNC06G07360, OPUNC03G20760, OPUNC08G21620, OPUNC10G18040, OPUNC06G10520, OPUNC08G07150, EPlOPUG00000001258, EPlOPUG00000004880, OPUNC07G22080, OPUNC02G30090, EPlOPUG00000004401, OPUNC04G02390, OPUNC04G27470, OPUNC02G05930, OPUNC01G22870,
OPUNC02G10700, OP_Ba0089L24.4, OPUNC11G13610, OPUNC10G16940, MLO, OPUNC12G18380, OPUNC02G31910, OPUNC02G34220, OPUNC03G15010, OPUNC11G14630, OPUNC04G08560, OPUNC03G05550, OPUNC01G42470, EPlOPUG00000003538, OPUNC03G05540, OPUNC05G12950, OPUNC04G18140, OPUNC03G20810, OPUNC12G02960, OPUNC06G04040, OPUNC06G16810, OPUNC11G13550, OPUNC05G19250, EPlOPUG00000002388, OPUNC02G35050,
OPUNC05G14610, EPlOPUG00000001667, OPUNC03G17840, OPUNC01G24850, OPUNC01G06210, OPUNC01G12520, OPUNC04G20430, OPUNC02G14480, OPUNC06G16520, OPUNC08G11790, OPUNC09G09030, OPUNC10G12190, OPUNC03G28960, OPUNC11G02910, OPUNC01G05570, OPUNC02G30780, EPlOPUG00000002099, OPUNC05G04000, OPUNC06G21100, OPUNC01G06840, OPUNC02G31670, OPUNC08G17840, OPUNC03G25870, OPUNC03G26350, OPUNC11G12110,
OPUNC12G15620, OPUNC11G19700, OPUNC09G02300, OPUNC06G09240, EPlOPUG00000004511, OPUNC04G18230, EPlOPUG00000004703, EPlOPUG00000002499, OPUNC10G12930, OPUNC02G14550, OPUNC07G19100, OPUNC02G06940, OPUNC01G44670, OPUNC06G11190, OPUNC05G05010, OPUNC08G16220, OPUNC10G16850, OPUNC03G26740, OPUNC06G16740, OPUNC01G31040, OPUNC03G34310, OPUNC07G21830, OPUNC01G27500, OPUNC06G14550, OPUNC02G23660,
EPlOPUG00000001952, OPUNC11G05750, OPUNC06G02180, OPUNC03G38290, OPUNC02G35040, OPUNC03G34200, OPUNC04G00730, OPUNC05G14770, OPUNC01G32570, OPUNC07G09880, OPUNC09G01260, OPUNC06G12030, OPUNC07G09260, OPUNC06G13170, OPUNC10G10820, EPlOPUG00000001826, OPUNC11G08950, OPUNC01G32590, OPUNC10G16130, OPUNC10G06850, OPUNC10G04250, OPUNC08G19250, OPUNC06G10150, OPUNC01G33250, OPUNC03G00110,
OPUNC04G07980, OPUNC05G13220, EPlOPUG00000002100, OPUNC10G05920, OPUNC01G42100, OPUNC01G15300, EPlOPUG00000001044, OPUNC01G29860, OPUNC03G07750, OPUNC03G27820, OPUNC05G13980, OPUNC11G18310, OPUNC04G09470, OPUNC10G00160, OPUNC06G20120, OPUNC01G33230, OPUNC04G23200, OPUNC02G06010, OPUNC08G06890, OPUNC09G03200, OPUNC02G07350, OPUNC07G04140, OPUNC02G23220, OPUNC08G15190, EPlOPUG00000004066,
EPlOPUG00000004051, OPUNC06G19600, OPUNC02G22510, OPUNC10G00920, EPlOPUG00000003353, OPUNC03G02600, OPUNC01G07540, OPUNC12G11980, EPlOPUG00000002098, OPUNC02G19280, OPUNC03G01180, OPUNC01G37870, OPUNC11G05550, OPUNC05G10360, OPUNC08G03400, OPUNC02G15620, OPUNC09G18170, OPUNC07G22490, OPUNC07G14630, OPUNC04G18860, EPlOPUG00000003235, OPUNC12G12780, OPUNC11G18510, EPlOPUG00000003233, OPUNC11G03810,
OPUNC08G15630, OPUNC01G04000, OPUNC08G13130, OPUNC08G18700, OPUNC06G01170, OPUNC04G11930, EPlOPUG00000003539, OPUNC06G12040, OPUNC03G25490, OPUNC04G23020, OPUNC02G10900, OPUNC04G10600, OPUNC09G00580, OPUNC06G25780, EPlOPUG00000004408, OPUNC04G25070, OPUNC09G09020, OPUNC08G16840, OPUNC02G26940, OPUNC11G08970, OPUNC05G05790, OPUNC11G08820, OPUNC07G02470, OPUNC02G08580, OPUNC01G10660,
OPUNC07G09990, OPUNC01G39010, OPUNC06G13600, OPUNC02G16470, EPlOPUG00000002385, OPUNC04G22450, OPUNC08G15650, EPlOPUG00000004307, OPUNC09G11870, OPUNC02G33970, OPUNC05G19790, OPUNC12G01680, OPUNC08G12620, OPUNC03G12080, EPlOPUG00000002386, OPUNC08G07490, OPUNC03G06980, OPUNC03G08400, OPUNC09G10160, OPUNC03G33980, EPlOPUG00000000296, OPUNC10G15350, OPUNC05G13080, OPUNC03G29440, OPUNC06G20430,
EPlOPUG00000000166, OPUNC09G03840, EPlOPUG00000004881, OPUNC09G05930, OPUNC06G02260, OPUNC11G09200, OPUNC12G08970, OPUNC05G15140, OPUNC07G02850, EPlOPUG00000004670, EPlOPUG00000003642, OPUNC07G24360, EPlOPUG00000001665, OPUNC01G14740, OPUNC08G02330, OPUNC06G13100, OPUNC11G12170, OPUNC07G17780, OPUNC02G16120, OPUNC05G12250, OPUNC06G07990, OPUNC01G21900, OPUNC09G05160, OPUNC03G37600, OPUNC06G15590,
OPUNC01G21180, OPUNC12G04520, OPUNC04G23050, OPUNC04G27530, OPUNC05G22010, OPUNC12G05210, OPUNC05G16350, EPlOPUG00000003110, OPUNC09G15330, OPUNC01G23860, OPUNC10G12390, OPUNC12G17250, OPUNC05G19580, OPUNC11G08690, OPUNC05G04300, OPUNC01G05970, EPlOPUG00000002637, OPUNC03G05180, OPUNC03G14290, OPUNC02G25830, OPUNC09G18390, OPUNC07G22590, OPUNC01G10810, OPUNC03G06620, OPUNC09G01040,
OPUNC12G05500, OPUNC03G09500, OPUNC06G11520, OPUNC08G08970, OPUNC09G05260, EPlOPUG00000003957, OPUNC12G16200, OPUNC01G35080, OPUNC02G22520, OPUNC11G06700, OPUNC01G23710, OPUNC06G16530, OPUNC11G19380
